4-aminobutanoate degradation IV

Organism: Manihot esculenta
Source: CassavaCyc table of unknown date (computationally predicted pathway/genome database)

Reaction steps:
1. 4-aminobutanoate + pyruvate => succinate semialdehyde + L-alanine (EC 2.6.1.96; RXN-6902)
   enzyme: gamma aminobutyrate transaminase, encoded by Manes.08G069100
2. succinate semialdehyde + H2O + NAD+ => succinate + NADH + 2 H+ (EC 1.2.1.24; SUCCINATE-SEMIALDEHYDE-DEHYDROGENASE-RXN)
   enzyme: succinate semialdehyde dehydrogenase, NAD+-dependent, encoded by Manes.16G048100

Genes (2): Manes.08G069100, Manes.16G048100

Identifier: PWY-6473
Synonyms: GABA metabolism during fruit ripening; 4-aminobutyrate degradation IV; 4-aminobutanoic acid degradation IV
Pathway class: 4-Aminobutanoate Degradation
Evidence in the reference record: computational

Summary (from the reference record of this pathway):
General background: 4-aminobutyrate (syn. γ-aminobutyrate - GABA), a non-protein amino acid represents an important component of the free amino acid pool in plants [PMID 10529826]. It has been demonstrated that GABA is involved in many physiological incidents in plants such as stress protection, contribution to C:N balance, regulation of cytosolic pH, defense against pathogens, and a role of osmoregulation in the cell (for comprehensive review see [PMID 15003233]. In addition a new role has been attributed to GABA, the role of a signaling compound involved in plant glutamate regulation [PMID 14624837] [PMID 15003233]. About the pathway: The degradation of γ:-aminobutyrate (also referred to as GABA shunt) comprises basically three enzymatic steps, a decarboyxlation step from glutamate (compare L-glutamate degradation IV), a transamination step that converts GABA into succinic semialdehyde followed by a dehydrogenase that forms succinate. Succinate than may enter the TCA cycle II (plants and fungi) which is a central component of carbohydrate metabolism. The following enzyme, succinic semialdehyde dehydrogenase (SSADH) can catalyze the turnover of the semialdehyde to succinate either using NAD or NADP as cofactors. So far only the NAD-dependent succinic semialdehyde dehydrogenase has been identified and characterized in <Arabidopsis thaliana [PMID 12740438] [PMID 10517851]. Arabiodpsis mutants deficient in SSADH are characterized by the accumulation of reactive oxygen intermediates (ROI) that causes necrotic lesions and dwarfism. Moreover these plants accumulate γ-hydroxybutyrate a side product which may be the reason for observed aberrant phenotypes indicating a possible relationship between GABA shunt and the occurrence of ROI [PMID 15642352]. About This Pathway 4-aminobutanoate is a neurotransmitter inhibitor and is known to lower the blood pressure in humans [PMID 12627188]. The foods containing 4-aminobutanoate or GABA receives a lot of attention due to their known human health benefits. Wheat germ, wine and chocolate are some of the food products containing 4-aminobutanoate. Several plants synthesize GABA under stress conditions such as anaerobic conditions, low pH, low or high temperatures, darkness, and mechanical manipulation. GABA in plants provides protection against oxidative stress, and is also involved in pollen growth and development. Solanum lycopersicum plants have relatively higher levels of GABA [PMID 17955994], the molecular mechanism underlying GABA accumulation and catabolism is only now being revealed with several enzymes in this pathways being cloned and characterized [PMID 18713763]. It is currently assumed that the main GABA transaminase in plants utilizes pyruvate rather than 2-ketoglutarate. In Arabidopsis thaliana, only the AT3G22200-LER gene, which encodes a pyruvate-dependent transminase (GABA-TP), have been isolated. In an in vitro study, recombinant Arabidopsis GABA-TP used pyruvate and glyoxylate but not 2;-ketoglutarate as an amine acceptor. The GABA contents in flowers of an Arabidopsis GABA-TP-disrupted mutant were 100-fold higher than those measured in wild-type plants [PMID 12859897]. Transaminase activity has also been studied in soybean seeds, rice roots, tobacco leaves, radish mature leaves, tomato leaves and potato tubers, and in all of these cases, pyruvate-dependent activities were 1.2-19 times higher than 2-ketoglutarate-dependent activities [PMID 16658005, 16663565]. The dehydrogenases studied from plants so far appear to prefer NAD [PMID 18713763].
